A KEGG organism pathway
Organism: Mammaliicoccus vitulinus (Prokaryotes > Bacteria > Bacilli > Mammaliicoccus)
Derived from the reference map by orthology, which does not show that the pathway is active here.

Reactions:
Xylitol <=> D-Xylulose. Xylitol + NAD+ <=> D-Xylulose + NADH + H+ (R01896, EC 1.1.1.14). Catalysed by L-iditol 2-dehydrogenase: I6J10_10035, I6J10_10045.
D-Xylulose <=> D-Xylulose 5-phosphate. ATP + D-Xylulose <=> ADP + D-Xylulose 5-phosphate (R01639, EC 2.7.1.17). Catalysed by xylulokinase: xylB (I6J10_10530).
D-Glucose 1-phosphate => UDP-glucose. UTP + D-Glucose 1-phosphate <=> Diphosphate + UDP-glucose (R00289, EC 2.7.7.9). Catalysed by UTP--glucose-1-phosphate uridylyltransferase: galU (I6J10_00215).
D-Xylose <=> D-Xylulose (R01432, EC 5.3.1.5). Catalysed by xylose isomerase: xylA (I6J10_10535).
D-Ribulose 5-phosphate <=> D-Xylulose 5-phosphate (R01529, EC 5.1.3.1). Catalysed by ribulose-phosphate 3-epimerase: I6J10_03255.

Name of this pathway: Pentose and glucuronate interconversions - Mammaliicoccus vitulinus
KEGG pathway mvt00040
Class: Metabolism > Carbohydrate metabolism
